Galactose metabolism in Streptomyces alboflavus

Class: Carbohydrate metabolism. Proteins placed by automatic annotation (unreviewed entries).

Member: galactokinase (EC 2.7.1.6). Genes: galK (SMD44_03497, A0A1Z1WCG5)
  alpha-D-galactose + ATP = alpha-D-galactose 1-phosphate + ADP + H(+) [RHEA:13553]
Member: UDP-glucose--hexose-1-phosphate uridylyltransferase (EC 2.7.7.12). Genes: galT (SMD44_03495, A0A1Z1WCH3)
  alpha-D-galactose 1-phosphate + UDP-alpha-D-glucose = alpha-D-glucose 1-phosphate + UDP-alpha-D-galactose [RHEA:13989]
Member: UDP-glucose 4-epimerase (EC 5.1.3.2). Genes: galE (SMD44_03314, A0A1Z1WBR5), galE (SMD44_03496, A0A1Z1WCA5), galE (SMD44_04236, A0A1Z1WEB8)
  UDP-alpha-D-glucose = UDP-alpha-D-galactose [RHEA:22168]
